Organism: Capsicum annuum
Source: MapMan bin assignment (PLAZA 5.0)

Genes assigned to this bin (2):
- CAN.G388.46
- CAN.G674.35

MapMan bin: Carbohydrate metabolism > sucrose metabolism > biosynthesis > sucrose-phosphate phosphatase
Identifier: 3.1.2.8
Parent bin: Carbohydrate metabolism > sucrose metabolism > biosynthesis
